A KEGG organism pathway
Organism: Chamaea fasciata (wrentit) (Eukaryotes > Animals > Birds > Passeriformes)
Genes are placed on KEGG's reference pathway by orthology. The organism may not use every step.
Only part of this genome's gene assignments is listed here.

[Genes]
- AMPD3 (136292174): AMP deaminase [K01490; EC 3.5.4.6]
- AMPD1 (136300978): AMP deaminase [K01490; EC 3.5.4.6]
- AMPD2 (136300995): AMP deaminase [K01490; EC 3.5.4.6]
- ATP1B1 (136284809): sodium/potassium-transporting ATPase subunit beta [K01540]
- ATP1B4 (136288976): sodium/potassium-transporting ATPase subunit beta [K01540]
- ATP1B3 (136295032): sodium/potassium-transporting ATPase subunit beta [K01540]
- ENO2 (136284929): enolase 1/2/3 [K01689; EC 4.2.1.11]
- ENO1 (136300504): enolase 1/2/3 [K01689; EC 4.2.1.11]
- DAAM2 (136286642): dishevelled associated activator of morphogenesis [K04512]
- DAAM1 (136292813): dishevelled associated activator of morphogenesis [K04512]
- DCN (136289493): decorin [K04660]
- LAMA2 (136287520): laminin, alpha 1/2 [K05637]
- LAMA1 (136289389): laminin, alpha 1/2 [K05637]
- 136296923: actin beta/gamma 1 [K05692]
- ACTB (136298031): actin beta/gamma 1 [K05692]
- ACTG1 (136299000): actin beta/gamma 1 [K05692]
- VCL (136294056): vinculin [K05700]
- FN1 (136293094): fibronectin 1 [K05717]
- ITGB1 (136298926): integrin beta 1 [K05719]
- MYL1 (136293107): myosin light chain 1 [K05738]
- DIAPH3 (136285278): diaphanous 3 [K05745]
- SPTAN1 (136299674): spectrin alpha, non-erythrocytic (fodrin) [K06114]
- SPTBN1 (136286407): spectrin beta, non-erythrocytic 1/4/5 [K06115]
- SPTBN5 (136292412): spectrin beta, non-erythrocytic 1/4/5 [K06115]
- COL1A2 (136297482): collagen type I alpha [K06236]
- COL1A1 (136301867): collagen type I alpha [K06236]
- COL4A2 (136285510): collagen type IV alpha [K06237]
- COL4A1 (136285511): collagen type IV alpha [K06237]
- COL4A4 (136295012): collagen type IV alpha [K06237]
- COL4A3 (136295013): collagen type IV alpha [K06237]
- COL4A5 (136300218): collagen type IV alpha [K06237]
- COL4A6 (136300379): collagen type IV alpha [K06237]
- COL6A2 (136293065): collagen type VI alpha [K06238]
- COL6A1 (136293067): collagen type VI alpha [K06238]
- COL6A3 (136293088): collagen type VI alpha [K06238]
- HSPG2 (136300404): basement membrane-specific heparan sulfate proteoglycan core protein [K06255]
- SDC1 (136287340): syndecan 1 [K06257]
- DAG1 (136296255): dystroglycan 1 [K06265]
- TLN1 (136288163): talin [K06271]
- TLN2 (136297072): talin [K06271]
- ZYX (136284901): zyxin [K06273]
- ITGA2B (136301972): integrin alpha 2B [K06476]
- ITGA1 (136288232): integrin alpha 1 [K06480]
- ITGA2 (136288234): integrin alpha 2 [K06481]
- ITGA3 (136301868): integrin alpha 3 [K06482]
- ITGA4 (136293260): integrin alpha 4 [K06483]
- ITGA6 (136293308): integrin alpha 6 [K06485]
- ITGAV (136293133): integrin alpha V [K06487]
- ITGB3 (136301813): integrin beta 3 [K06493]
- ITGB4 (136299224): integrin beta 4 [K06525]
- ITGA8 (136297957): integrin alpha 8 [K06584]
- ITGA9 (136293619): integrin alpha 9 [K06585]
- ITGA10 (136302963): integrin alpha 10 [K06586]
- ITGA11 (136305511): integrin alpha 11 [K06587]
- ITGB5 (136293473): integrin beta 5 [K06588]
- ITGB6 (136292988): integrin beta 6 [K06589]
- ITGB8 (136296730): integrin beta 8 [K06591]
- FBN1 (136297057): fibrillin 1 [K06825]
- NID1 (136286819): nidogen (entactin) [K06826]
- NID2 (136292859): nidogen (entactin) [K06826]
- VIM (136298011): vimentin [K07606]
- DES (136293383): desmin [K07610]
- COL9A1 (136287814): collagen type IX alpha [K08131]
- COL9A3 (136298327): collagen type IX alpha [K08131]
- COL9A2 (136301585): collagen type IX alpha [K08131]
- CAPN3 (136292424): calpain-3 [K08573; EC 3.4.22.54]
- ANK3 (136294149): ankyrin-3 [K09259]
- CSRP2 (136289461): cysteine and glycine-rich protein [K09377]
- CSRP3 (136292161): cysteine and glycine-rich protein [K09377]
- CSRP1 (136300946): cysteine and glycine-rich protein [K09377]
- JUP (136301852): junction plakoglobin [K10056]
- MYL2 (136298678): myosin regulatory light chain 2 [K10351]
- MYH9 (136289835): myosin heavy chain 9/10/11/14 [K10352]
- MYH11 (136297898): myosin heavy chain 9/10/11/14 [K10352]
- MYH10 (136299016): myosin heavy chain 9/10/11/14 [K10352]
- ACTA1 (136286793): actin, alpha skeletal muscle [K10354]
- CAPZA2 (136289340): F-actin-capping protein subunit alpha [K10364]
- CAPZA1 (136301241): F-actin-capping protein subunit alpha [K10364]
- CAPZB (136300477): F-actin-capping protein subunit beta [K10365]
- DMD (136285605): dystrophin [K10366]
- TNNI1 (136301027): troponin I, slow skeletal muscle [K10371]
- 136305697: troponin T, slow skeletal muscle-like isoform X1 [K10372]
- TPM4 (136302248): tropomyosin 4 [K10375]
- DSP (136292291): desmoplakin [K10381]
- TRIM54 (136287457): tripartite motif-containing protein 54 [K10653]
- TNNC2 (136298266): troponin C, skeletal muscle [K12042]
- TNNI2 (136292266): troponin I, fast skeletal muscle [K12043]
- ACTC1 (136292525): actin, alpha cardiac muscle [K12314]
- ACTG2 (136302826): actin, gamma-enteric smooth muscle [K12315]
- MYBPC1 (136289782): myosin-binding protein C, slow-type [K12557]
- SGCD (136297396): delta-sarcoglycan [K12563]
- SGCG (136285123): gamma-sarcoglycan [K12564]
- SGCB (136291076): beta-sarcoglycan [K12566]
- MYBPC3 (136292356): myosin-binding protein C, cardiac-type [K12568]
- LMNA (136303123): lamin A/C [K12641]
- MYL3 (136300053): myosin light chain 3 [K12749]
- 136301729: myosin light chain 4 [K12750]
- MYL9 (136298459): myosin regulatory light chain 9 [K12755]
- 136284619: fast skeletal myosin light chain 2 [K12758]
- FHL2 (136285460): four and a half LIM domains protein 2 [K14380]
- SDC3 (136301302): syndecan 3 [K16337]
- SDC4 (136298154): syndecan 4 [K16338]
- THBS1 (136292501): thrombospondin 1 [K16857]
- FBLN1 (136289976): fibulin 1/2 [K17307]
- FBLN2 (136296404): fibulin 1/2 [K17307]
- OBSCN (136299904): obscurin-RhoGEF [K17531; EC 2.7.11.1]
- 136299803: myosin heavy chain 6/7 [K17751]
- NEB (136293548): nebulin [K18267]
- SYNE1 (136286929): nesprin-1 [K19326]
- SUN1 (136298010): SUN domain-containing protein 1/2 [K19347]
- LBR (136286522): Delta14-sterol reductase (lamin-B receptor) [K19532; EC 1.3.1.70]
- TCAP (136301956): telethonin [K19879]
- ACTN2 (136286825): actinin alpha 2/3 [K21073]
- ANKRD1 (136293981): ankyrin repeat domain-containing protein 1 [K21433]
- SYNE3 (136292690): nesprin-3 [K21761]
- MYPN (136294231): myopalladin [K22028]
- LMOD2 (136289319): leiomodin [K22030]
- LMOD3 (136296454): leiomodin [K22030]
- SSPN (136289706): sarcospan [K22194]
- FBN2 (136288577): fibrillin 2/3 [K23342]
- 136302280: fibrillin 2/3 [K23342]
- PDLIM3 (136291129): PDZ and LIM domain protein 1/2/3/4 [K23353]
- PDLIM4 (136297279): PDZ and LIM domain protein 1/2/3/4 [K23353]
- SPTBN2 (136304942): spectrin beta, non-erythrocytic 2 [K23932]
- FMNL2 (136293554): formic-like protein [K23957]
- FMNL1 (136301981): formic-like protein [K23957]
- FMNL3 (136303777): formic-like protein [K23957]
- INF2 (136292758): inverted formin-2 [K23958]
- SNTA1 (136298358): alpha-syntrophin [K24063]
- SYNPO2 (136290452): synaptopodin-2 [K24066]
- 136299136: myosin heavy chain, skeletal muscle, adult [K24220]
- 136299137: myosin-1B-like [K24220]
- FHL3 (136301307): four and a half LIM domains protein 3 [K24414]
- NRAP (136293841): nebulin-related-anchoring protein [K24421]
- MYBPH (136301038): myosin-binding protein H [K24494]
- MYOM2 (136287263): myomesin [K24495]
- MYOM1 (136289273): myomesin [K24495]
- DTNA (136288501): dystrobrevin alpha [K26998]
- SGCE (136297445): epsilon-sarcoglycan [K27061]
- SGCZ (136291105): zeta-sarcoglycan [K27062]
- XIRP1 (136299608): xin actin-binding repeat-containing protein [K27381]
- FLNC (136289091): filamin-C [K27393]
- TMEM43 (136296280): transmembrane protein 43 [K27488]

The pathway described above: Cytoskeleton in muscle cells - Chamaea fasciata (wrentit)
KEGG pathway cfai04820
Class: Cellular Processes > Cell motility
